# Lysosome - Nothobranchius furzeri (turquoise killifish)
KEGG pathway nfu04142
Organism: Nothobranchius furzeri (turquoise killifish) (Eukaryotes > Animals > Fishes > other Teleostei)
Derived from the reference map by orthology, which does not show that the pathway is active here.
Class: Cellular Processes > Transport and catabolism

Lysosomes are membrane-delimited organelles in animal cells serving as the cell's main digestive compartment to which all sorts of macromolecules are delivered for degradation. They contain more than 40 hydrolases in an acidic environment (pH of about 5). After synthesis in the ER, lysosomal enzymes are decorated with mannose-6-phosphate residues, which are recognized by mannose-6-phosphate receptors in the trans-Golgi network. They are packaged into clathrin-coated vesicles and are transported to late endosomes. Substances for digestion are acquired by the lysosomes via a series of processes including endocytosis, phagocytosis, and autophagy.

Genes:
  ap3s2 (107372361): AP-3 complex subunit sigma [K12399]
  hgsnat (107372418): heparan-alpha-glucosaminide N-acetyltransferase isoform X1 [K10532; EC 2.3.1.78]
  scarb2c (107372713): lysosome membrane protein 2 [K12384]
  sftpba (107372931): pulmonary surfactant-associated protein B isoform X1 [K12382]
  atp6v0a2a (107373005): V-type proton ATPase 116 kDa subunit a isoform 2-like isoform X1 [K02154]
  asah1b (107373323): acid ceramidase [K12348; EC 3.5.1.23]
  107373363: lysosomal protective protein-like [K13289; EC 3.4.16.5]
  107373460: galactocerebrosidase-like [K01202; EC 3.2.1.46]
  mfsd8 (107374141): major facilitator superfamily domain-containing protein 8 [K12307]
  107374275: V-type proton ATPase 116 kDa subunit a isoform 1-like isoform X1 [K02154]
  cltb (107374276): clathrin light chain B isoform X1 [K04645]
  ap1s1 (107374545): AP-1 complex subunit sigma-1A [K12394]
  107374597: galactocerebrosidase-like [K01202; EC 3.2.1.46]
  ap3b1a (107374842): AP-3 complex subunit beta-1 [K12397]
  arsb (107374848): arylsulfatase B [K01135; EC 3.1.6.12]
  hexb (107374957): beta-hexosaminidase subunit beta [K12373; EC 3.2.1.52]
  107375039: lipopolysaccharide-induced tumor necrosis factor-alpha factor [K19363]
  107375040: granzyme-like protein 2 [K01319; EC 3.4.21.20]
  wdr7 (107375088): WD repeat-containing protein 7 isoform X1 [K24738]
  glb1 (107375296): beta-galactosidase [K12309; EC 3.2.1.23]
  107375333: lipopolysaccharide-induced tumor necrosis factor-alpha factor [K19363]
  si:dkey-192p21.6 (107375363): heparan-alpha-glucosaminide N-acetyltransferase-like [K10532; EC 2.3.1.78]
  ap3m1 (107375600): AP-3 complex subunit mu [K12398]
  psap (107375771): prosaposin isoform X1 [K12382]
  slc17a5 (107375891): sialin [K12301]
  tcirg1b (107375989): V-type proton ATPase 116 kDa subunit a isoform 3 [K02154]
  107376303: ADP-ribosylation factor-binding protein GGA [K12404]
  napsa (107376365): cathepsin D-like [K01379; EC 3.4.23.5]
  gaa (107376530): lysosomal alpha-glucosidase isoform X1 [K12316; EC 3.2.1.20]
  107376618: lipopolysaccharide-induced tumor necrosis factor-alpha factor [K19363]
  atp6v0ca (107376678): V-type H+-transporting ATPase 16kDa proteolipid subunit [K02155]
  ncoa7b (107377463): nuclear receptor coactivator 7 [K25442]
  cd164 (107377539): sialomucin core protein 24 isoform X1 [K06546]
  ctsb (107377587): cathepsin B [K01363; EC 3.4.22.1]
  laptm4a (107377663): lysosomal-associated transmembrane protein 4A [K12387]
  gla (107377699): alpha-galactosidase A [K01189; EC 3.2.1.22]
  igf2r (107377842): cation-independent mannose-6-phosphate receptor [K06564]
  lamp2 (107377987): lysosome-associated membrane glycoprotein 2 isoform X1 [K06528]
  naga (107378045): alpha-N-acetylgalactosaminidase [K01204; EC 3.2.1.49]
  litaf (107378389): lipopolysaccharide-induced tumor necrosis factor-alpha factor [K19363]
  atp6v0a1a (107378446): V-type proton ATPase 116 kDa subunit a isoform 1 isoform X1 [K02154]
  107378860: lysosomal-associated transmembrane protein [K12387]
  107379079: lysosomal thioesterase PPT2-like [K01074; EC 3.1.2.22]
  dnase2 (107379154): deoxyribonuclease-2-alpha [K01158; EC 3.1.22.1]
  ctss2.1 (107379223): cathepsin S-like [K01368; EC 3.4.22.27]
  ctsk (107379225): cathepsin K-like [K01371; EC 3.4.22.38]
  nagpa (107379282): N-acetylglucosamine-1-phosphodiester alpha-N-acetylglucosaminidase [K01125; EC 3.1.4.45]
  m6pr (107379426): cation-dependent mannose-6-phosphate receptor isoform X1 [K10089]
  gba1 (107379589): glucosylceramidase isoform X1 [K01201; EC 3.2.1.45]
  ctso (107379734): cathepsin O isoform X1 [K01374; EC 3.4.22.42]
  aga (107379833): N(4)-(beta-N-acetylglucosaminyl)-L-asparaginase [K01444; EC 3.5.1.26]
  ctsc (107380452): dipeptidyl peptidase 1 [K01275; EC 3.4.14.1]
  107380680: clathrin heavy chain 1-like isoform X1 [K04646]
  gm2a (107380746): ganglioside GM2 activator [K12383]
  ap1s3a (107380787): AP-1 complex subunit sigma-3 [K12395]
  ap3b2 (107380829): AP-3 complex subunit beta-2 isoform X1 [K12397]
  acp2 (107381025): lysosomal acid phosphatase isoform X1 [K14410; EC 3.1.3.2]
  galns (107381170): N-acetylgalactosamine-6-sulfatase [K01132; EC 3.1.6.4]
  ctsba (107381178): cathepsin B-like [K01363; EC 3.4.22.1]
  ctsf (107381272): cathepsin F-like [K01373; EC 3.4.22.41]
  107381336: lysosomal protective protein-like [K13289; EC 3.4.16.5]
  ap1g1 (107381365): AP-1 complex subunit gamma-1 isoform X1 [K12391]
  lamp1a (107381631): lysosome-associated membrane glycoprotein 1 [K06528]
  ap1s2 (107381706): AP-1 complex subunit sigma-2 [K12394]
  dmxl2 (107381714): dmX-like protein 2 isoform X1 [K24155]
  atp6v0d1 (107382031): V-type proton ATPase subunit d 1 [K02146]
  ctsd (107382058): cathepsin D [K01379; EC 3.4.23.5]
  107382187: cathepsin Z-like isoform X1 [K08568; EC 3.4.18.1]
  ap1m2 (107382299): AP-1 complex subunit mu-2 [K12393]
  gga3a (107382335): ADP-ribosylation factor-binding protein GGA3 isoform X1 [K12404]
  mcoln1a (107382349): mucolipin-1-like [K04992]
  ids (107382373): iduronate 2-sulfatase isoform X1 [K01136; EC 3.1.6.13]
  gnsa (107382500): N-acetylglucosamine-6-sulfatase [K01137; EC 3.1.6.14]
  107383333: tissue alpha-L-fucosidase-like [K01206; EC 3.2.1.51]
  107383534: cathepsin Z-like [K08568; EC 3.4.18.1]
  ap1m1 (107383604): AP-1 complex subunit mu-1 [K12393]
  atp6v1h (107383790): V-type proton ATPase subunit H isoform X1 [K02144]
  atp6v0b (107383817): V-type proton ATPase 21 kDa proteolipid subunit [K03661]
  npc1 (107383834): Niemann-Pick C1 protein [K12385]
  ap1s3b (107384030): AP-1 complex subunit sigma 1/2 [K12394]
  sumf1 (107384051): sulfatase-modifying factor 1 [K13444; EC 1.8.3.7]
  ap1g2 (107384239): AP-1 complex subunit gamma-1 [K12391]
  mfsd8l2 (107384475): major facilitator superfamily domain-containing protein 8-like isoform X1 [K12307]
  ctsa (107384873): lysosomal protective protein [K13289; EC 3.4.16.5]
  hyal2b (107385134): hyaluronidase-2-like [K01197; EC 3.2.1.35]
  hyal1 (107385227): hyaluronidase-1-like [K01197; EC 3.2.1.35]
  hyal2a (107385228): hyaluronidase-2 [K01197; EC 3.2.1.35]
  107385578: sortilin [K12388]
  slc11a2 (107385674): natural resistance-associated macrophage protein 2 isoform X1 [K21398]
  ctsz (107385676): cathepsin Z [K08568; EC 3.4.18.1]
  107385764: sortilin [K12388]
  107386108: cathepsin L1-like [K01365; EC 3.4.22.15]
  107386109: cathepsin L1-like [K01365; EC 3.4.22.15]
  gnptab (107386129): N-acetylglucosamine-1-phosphotransferase subunits alpha/beta [K08239; EC 2.7.8.17]
  cltca (107386359): clathrin heavy chain 1 isoform X1 [K04646]
  smpd1 (107386969): sphingomyelin phosphodiesterase [K12350; EC 3.1.4.12]
  gusb (107387048): beta-glucuronidase [K01195; EC 3.2.1.31]
  ap4m1 (107387170): AP-4 complex subunit mu-1 [K12402]
  ctns (107387317): cystinosin isoform X1 [K12386]
  lipf (107387496): lysosomal acid lipase/cholesteryl ester hydrolase-like [K01052; EC 3.1.1.13]
  nots (107387581): cathepsin E-like [K01382; EC 3.4.23.34]
  atp6v0cb (107388029): V-type proton ATPase 16 kDa proteolipid subunit [K02155]
  gnptg (107388037): N-acetylglucosamine-1-phosphotransferase subunit gamma [K10087]
  arsg (107388191): arylsulfatase G isoform X1 [K12381; EC 3.1.6.-]
  hexa (107388519): LOW QUALITY PROTEIN: beta-hexosaminidase subunit alpha [K12373; EC 3.2.1.52]
  si:dkeyp-75b4.8 (107388567): lipopolysaccharide-induced tumor necrosis factor-alpha factor [K19363]
  ap4e1 (107388637): AP-4 complex subunit epsilon-1 isoform X1 [K12400]
  ctsh (107388794): pro-cathepsin H [K01366; EC 3.4.22.16]
  arsa (107388896): arylsulfatase A [K01134; EC 3.1.6.8]
  gaa2 (107389057): lysosomal alpha-glucosidase-like [K12316; EC 3.2.1.20]
  107389092: ADP-ribosylation factor-binding protein GGA [K12404]
  pla2g15 (107389201): group XV phospholipase A2 [K06129; EC 3.1.1.5]
  meak7 (107389304): TLD domain-containing protein 1 [K27947]
  hyal4 (107389501): hyaluronidase-4-like [K01197; EC 3.2.1.35]
  spam1 (107389502): hyaluronidase PH-20-like [K01197; EC 3.2.1.35]
  hyal6 (107389503): hyaluronidase-2-like [K01197; EC 3.2.1.35]
  cln5 (107389735): ceroid-lipofuscinosis neuronal protein 5 [K12390]
  lamp1b (107389812): lysosome-associated membrane glycoprotein 1-like [K06528]
  cd63 (107390381): CD63 antigen [K06497]
  107390461: V-type H+-transporting ATPase S1 subunit [K03662]
  atp6ap1a (107390535): V-type proton ATPase subunit S1 [K03662]
  hyal3 (107390589): hyaluronidase-3-like isoform X1 [K01197; EC 3.2.1.35]
  si:dkey-72l14.3 (107390663): hyaluronidase-1-like [K01197; EC 3.2.1.35]
  sort1b (107390796): sortilin [K12388]
  clta (107390942): clathrin light chain A isoform X1 [K04644]
  man2b1 (107391285): lysosomal alpha-mannosidase [K12311; EC 3.2.1.24]
  107391431: lipopolysaccharide-induced tumor necrosis factor-alpha factor [K19363]
  ap4b1 (107391542): AP-4 complex subunit beta-1 [K12401]
  cln3 (107391599): battenin [K12389]
  lgmn (107391750): legumain [K01369; EC 3.4.22.34]
  manba (107391875): beta-mannosidase [K01192; EC 3.2.1.25]
  ap4s1 (107391909): AP-4 complex subunit sigma-1 isoform X1 [K12403]
  fuca2 (107391960): plasma alpha-L-fucosidase [K01206; EC 3.2.1.51]
  107392036: cathepsin L1-like [K01365; EC 3.4.22.15]
  sgsh (107392187): N-sulphoglucosamine sulphohydrolase [K01565; EC 3.10.1.1]
  ctsl.1 (107392206): cathepsin L1-like [K01365; EC 3.4.22.15]
  si:ch211-15d5.11 (107392244): nuclear receptor coactivator 7 [K25442]
  tpp1 (107392300): tripeptidyl-peptidase 1 [K01279; EC 3.4.14.9]
  npc2 (107392385): epididymal secretory protein E1 isoform X1 [K13443]
  lamp3 (107392629): lysosome-associated membrane glycoprotein 3 [K06562]
  dnase2b (107392715): deoxyribonuclease-2-beta-like [K01158; EC 3.1.22.1]
  107392716: deoxyribonuclease-2-alpha-like isoform X1 [K01158; EC 3.1.22.1]
  mfsd8l1 (107392755): uncharacterized protein LOC107392755 [K12307]
  107392906: ADP-ribosylation factor-binding protein GGA [K12404]
  ap1m3 (107392936): AP-1 complex subunit mu [K12393]
  acp5a (107393090): tartrate-resistant acid phosphatase type 5 [K14379; EC 3.1.3.2]
  ap3d1 (107393181): AP-3 complex subunit delta-1 isoform X1 [K12396]
  cts12 (107393378): cathepsin L1-like [K01365; EC 3.4.22.15]
  abcb9 (107393483): ATP-binding cassette sub-family B member 9 isoform X1 [K05656]
  ap3m2 (107393528): AP-3 complex subunit mu [K12398]
  idua (107393559): alpha-L-iduronidase isoform X1 [K01217; EC 3.2.1.76]
  entpd4 (107393774): ectonucleoside triphosphate diphosphohydrolase 4 isoform X1 [K12305; EC 3.6.1.6]
  dmxl1 (107394150): dmX-like protein 1 [K24155]
  ap3s1 (107394153): AP-3 complex subunit sigma-1 isoform X1 [K12399]
  ap1b1 (107394193): AP-1 complex subunit beta-1 isoform X1 [K12392]
  atp6v0a2b (107394195): V-type proton ATPase 116 kDa subunit a isoform 2 [K02154]
  sftpbb (107394216): prosaposin-like [K12382]
  cltcl1 (107394263): clathrin heavy chain 1-like isoform X1 [K04646]
  scarb2a (107394344): lysosome membrane protein 2 [K12384]
  107394512: sialidase-1-like isoform X1 [K01186; EC 3.2.1.18]
  neu1 (107394513): sialidase-1-like [K01186; EC 3.2.1.18]
  ppt2b (107394534): lysosomal thioesterase PPT2-A-like [K01074; EC 3.1.2.22]
  107394690: cathepsin K-like [K01368; EC 3.4.22.27]
  107394696: lysosomal-associated transmembrane protein [K12387]
  si:ch1073-513e17.1 (107394935): sialin-like [K12301]
  107395254: lysosome membrane protein 2 [K12384]
  ppt1 (107395441): palmitoyl-protein thioesterase 1 isoform X1 [K01074; EC 3.1.2.22]
  gnsb (107395870): N-acetylglucosamine-6-sulfatase-like [K01137; EC 3.1.6.14]
  107396045: AP-1 complex subunit sigma 1/2 [K12394]
  mcoln1b (107396843): mucolipin-1 isoform X1 [K04992]
  naglu (107396991): alpha-N-acetylglucosaminidase isoform X1 [K01205; EC 3.2.1.50]
  107397321: V-type H+-transporting ATPase 16kDa proteolipid subunit [K02155]

Compounds on the reference map, across all species:
ATP; ADP; D-Mannose; D-Mannose 6-phosphate

Related pathways:
  Other glycan degradation; Glycosaminoglycan degradation; SNARE interactions in vesicular transport; Autophagy - animal; Endocytosis
